Cyanoamino acid metabolism in Laccaria bicolor (strain S238N-H82 / ATCC MYA-4686)
Subsystem of Path2Models BMID000000141305, a genome-scale metabolic model of Laccaria bicolor (strain S238N-H82 / ATCC MYA-4686). It holds 10 reactions and 6 genes.
The model assigns no subsystems; reactions are grouped by the KEGG pathway of their KEGG reaction, so a group may be only a fragment of its pathway. Arrows are two-way because the pipeline did not curate directions.

reaction | equation | compartment | EC | gene rule | PMID
MNXR2619_i: 5,10-Methylenetetrahydrofolate:glycine hydroxymethyltransferase | (6R)-5,10-methylenetetrahydrofolate + H2O + glycine <-> L-serine + (6S)-5,6,7,8-tetrahydrofolate | intracellular | 2.1.2.1 | LACBIDRAFT_190025 or LACBIDRAFT_250466 | -
MNXR41383_i: (5-Glutamyl)-peptide:amino-acid 5-glutamyltransferase | H2O + gamma-Glutamyl-beta-cyanoalanine <-> H(+) + 3-cyano-L-alaninate + L-glutamate | intracellular | 2.3.2.2 | LACBIDRAFT_242632 or LACBIDRAFT_313624 | -
MNXR59575_i: gamma-Glutamyl-beta-aminopropiononitrile amidohydrolase | H2O + gamma-glutamyl-beta-aminopropiononitrile <-> β-aminopropionitrile + L-glutamate | intracellular | 2.3.2.2 | LACBIDRAFT_242632 or LACBIDRAFT_313624 | -
MNXR22682_i: RXN-5341.c | H2O + linamarin <-> beta-D-glucose + 2-hydroxy-2-methylpropanenitrile | intracellular | 3.2.1.21 | LACBIDRAFT_178737 | -
MNXR23958_i: RXN-9674.c | beta-D-glucose + (2R)-2-hydroxy-2-methylbutanenitrile <-> lotaustralin + H2O | intracellular | 3.2.1.21 | LACBIDRAFT_178737 | -
MNXR12066_i: RXN-9588.c | H2O + dhurrin <-> beta-D-glucose + (S)-4-hydroxymandelonitrile | intracellular | 3.2.1.-, 3.2.1.21 | LACBIDRAFT_178737 | -
MNXR8496_i: amygdalin beta-glucosidase | H2O + (R)-amygdalin <-> (R)-prunasin + D-glucopyranose | intracellular | 3.2.1.117, 3.2.1.21 | LACBIDRAFT_178737 | -
MNXR8497_i: (R)-Prunasin beta-D-glucohydrolase | H2O + (R)-prunasin <-> mandelonitrile + D-glucopyranose | intracellular | 3.2.1.118, 3.2.1.21 | LACBIDRAFT_178737 | -
MNXR844_i: L-aspartate:ammonia ligase (AMP-forming) | H(+) + diphosphate(3-) + AMP + L-asparagine zwitterion <-> NH4(+) + ATP + L-aspartate(1-) | intracellular | 6.3.1.1, 6.3.5.4 | LACBIDRAFT_188009 | -
MNXR842_i: L-Asparagine amidohydrolase | NH4(+) + L-aspartate(1-) <-> L-asparagine zwitterion + H2O | intracellular | 3.5.1.1, 3.5.1.38, 3.5.5.4 | LACBIDRAFT_188009 | -